Fructose and mannose metabolism in Grimontia hollisae CIP 101886
Subsystem of AGORA2 Grimontia hollisae CIP 101886, a genome-scale metabolic model of Grimontia hollisae CIP 101886, version 2.01. It holds 12 reactions and 12 genes.
Reactions are grouped by the subsystem they have in other AGORA2 strains.

reaction | equation | compartment | EC | gene rule | PMID
FK: Fucokinase | ATP + L-fucose → ADP + L-Fucose 1-phosphate + H+ | cytoplasm | 2.7.1.52 | g.2925.peg.2788 | -
HEX4: Hexokinase (D-Mannose:ATP) | ATP + D-Mannose → ADP + H+ + D-Mannose 6-phosphate | cytoplasm | 2.7.1.1, 2.7.1.7 | - | -
MAN6PI: Mannose-6-Phosphate Isomerase | D-Mannose 6-phosphate ⇌ D-Fructose 6-phosphate | cytoplasm | 5.3.1.8 | g.2925.peg.263 or g.2925.peg.2239 | -
PMANM: Phosphomannomutase | D-Mannose 1-phosphate ⇌ D-Mannose 6-phosphate | cytoplasm | 5.4.2.8 | g.2925.peg.2549 | -
MAN1PT: mannose-1-phosphate guanylyltransferase | GTP + H+ + D-Mannose 1-phosphate → GDP-alpha-D-mannose(2-) + Diphosphate | cytoplasm | 2.7.7.13 | g.2925.peg.2239 or g.2925.peg.2239 | -
GMAND: GDP-D-Mannose Dehydratase | GDP-alpha-D-mannose(2-) → GDP-4-dehydro-6-deoxy-alpha-D-mannose(2-) + H2O | cytoplasm | 4.2.1.47 | g.2925.peg.2910 | -
GFUCS: GDP-L-Fucose Synthase | GDP-4-dehydro-6-deoxy-alpha-D-mannose(2-) + H+ + NADPH → GDP-L-fucose(2-) + NADP+ | cytoplasm | 1.1.1.271 | g.2925.peg.2115 | -
SBTD_D2: D-Sorbitol Dehydrogenase (D-Fructose Producing) | NAD+ + D-glucitol → D-Fructose + H+ + NADH | cytoplasm | 1.1.1.14, 1.1.1.15 | g.2925.peg.1547 | -
KHK: Ketohexokinase | ATP + D-Fructose → ADP + D-Fructose 1-phosphate + H+ | cytoplasm | 2.7.1.3 | g.2925.peg.2248 | -
FBA2: D-Fructose 1-Phosphate D-Glyceraldehyde-3-Phosphate-Lyase | D-Fructose 1-phosphate ⇌ Dihydroxyacetone phosphate + D-Glyceraldehyde | cytoplasm | 4.1.2.13 | g.2925.peg.1887 or g.2925.peg.3477 | -
TRIOK: Triokinase | ATP + D-Glyceraldehyde → ADP + Glyceraldehyde 3-phosphate + H+ | cytoplasm | 2.7.1.28 | g.2925.peg.3105 | -
XYLI2: xylose isomerase | D-glucose ⇌ D-Fructose | cytoplasm | 5.3.1.5 | g.2925.peg.1210 | -

Genes: g.2925.peg.1887, g.2925.peg.3477, g.2925.peg.2788, g.2925.peg.2115, g.2925.peg.2910, g.2925.peg.2248, g.2925.peg.2239, g.2925.peg.263, g.2925.peg.2549, g.2925.peg.1547, g.2925.peg.3105, g.2925.peg.1210